Organism: Candidatus Electrothrix marina. Proteins placed by automatic annotation (unreviewed entries).

Sub-pathway: pyridoxine 5'-phosphate from D-erythrose 4-phosphate
Step 3 of 5: phosphoserine transaminase (EC 2.6.1.52). Genes: serC (VU01_12394, A0A444JD22)
  4-(phosphooxy)-L-threonine + 2-oxoglutarate = (R)-3-hydroxy-2-oxo-4-phosphooxybutanoate + L-glutamate [RHEA:16573]
  O-phospho-L-serine + 2-oxoglutarate = 3-phosphooxypyruvate + L-glutamate [RHEA:14329]
Step 5 of 5: pyridoxine 5'-phosphate synthase (EC 2.6.99.2). Genes: pdxJ (VU01_12904, A0A444JC12)
  3-amino-2-oxopropyl phosphate + 1-deoxy-D-xylulose 5-phosphate = pyridoxine 5'-phosphate + phosphate + 2 H2O + H(+) [RHEA:15265]

Pathway: pyridoxine 5'-phosphate biosynthesis (cofactor biosynthesis) in Candidatus Electrothrix marina.
